Urea cycle in Huiozyma naganishii CBS 8797

Class: Nitrogen metabolism. Proteins placed by automatic annotation (unreviewed entries).

Sub-pathway: L-ornithine and urea from L-arginine
Step 1 of 1: arginase (EC 3.5.3.1). Genes: KNAG0A01670 (KNAG_0A01670, J7S384)
  L-arginine + H2O = urea + L-ornithine [RHEA:20569]
